Pathway: Virion - Rotavirus - Coturnix japonica (Japanese quail)
KEGG pathway cjo03271
Organism: Coturnix japonica (Japanese quail) (Eukaryotes > Animals > Birds > Galliformes)
The steps and any description are KEGG's general ones. This genome's genes are matched to them by orthology.
Class: Genetic Information Processing > Information processing in viruses

Genes:
  ITGA2 (107305978): integrin alpha-2 [K06481]
  ITGB1 (107308921): integrin beta-1 precursor [K05719]
